Propanoate metabolism in Bacteroides caecimuris I48
Subsystem of AGORA2 Bacteroides caecimuris I48, a genome-scale metabolic model of Bacteroides caecimuris I48, version 2.01. It holds 6 reactions and 11 genes.

1. Acetoacetyl Coenzyme A:Acetate Coa-Transferase (AACOAT), EC 6.2.1.16
   Acetoacetate + ATP + Coenzyme A -> Acetoacetyl-CoA + AMP + Diphosphate  (cytosol)
   Genes: (ADH74_RS11840 or ADH74_RS08130 or ADH74_RS02700 or ADH74_RS09280 or ADH74_RS16265) and unknown gene

2. Methylmalonyl-CoA mutase (MMM2r), EC 5.4.99.2
   Succinyl-CoA <-> (R)-methylmalonyl-CoA(5-)  (cytosol)
   Genes: ADH74_RS07925 or ADH74_RS07920

3. methylmalonyl-CoA epimerase (MME), EC 5.1.99.1
   (R)-methylmalonyl-CoA(5-) <-> (S)-methylmalonyl-CoA(5-)  (cytosol)
   Genes: ADH74_RS06670

4. 2-Oxobutanoate formate lyase (OBTFL), EC 2.3.1.54
   2-Oxobutanoate + Coenzyme A -> Formate + Propanoyl-CoA  (cytosol)
   Genes: ADH74_RS17720

5. Phosphate acetyltransferase (PTA2), EC 2.3.1.8
   hydrogenphosphate + Propanoyl-CoA -> Coenzyme A + Propanoyl phosphate  (cytosol)
   Genes: ADH74_RS12490

6. Propionate kinase (PPAKr), EC 2.7.2.1
   ADP + Propanoyl phosphate <-> ATP + Propionate  (cytosol)
   Genes: ADH74_RS12495

Genes: ADH74_RS11840, ADH74_RS08130, ADH74_RS02700, ADH74_RS09280, ADH74_RS16265, ADH74_RS06670, ADH74_RS07925, ADH74_RS07920, ADH74_RS17720, ADH74_RS12495, ADH74_RS12490